Selenocysteinyl-tRNA(Sec) biosynthesis in Campylobacter portucalensis

Class: Aminoacyl-tRNA biosynthesis. Proteins placed by automatic annotation (unreviewed entries).

Sub-pathway: L-seryl-tRNA(Sec) from L-serine and tRNA(Sec)
Step 1 of 1: serine--tRNA ligase (EC 6.1.1.11). Genes: serS (F1B92_03105, A0A6L5WKB0)
  tRNA(Ser) + L-serine + ATP = L-seryl-tRNA(Ser) + AMP + diphosphate + H(+) [RHEA:12292]
  tRNA(Sec) + L-serine + ATP = L-seryl-tRNA(Sec) + AMP + diphosphate + H(+) [RHEA:42580]

Sub-pathway: selenocysteinyl-tRNA(Sec) from L-seryl-tRNA(Sec) (bacterial route)
Step 1 of 1: L-seryl-tRNA(Sec) selenium transferase (EC 2.9.1.1). Genes: selA (F1B92_01890, A0A6L5WGM5)
  L-seryl-tRNA(Sec) + selenophosphate + H(+) = L-selenocysteinyl-tRNA(Sec) + phosphate [RHEA:22728]
